Organism: Lonicera japonica
Source: MapMan bin assignment (PLAZA 5.0)

Genes assigned to this bin (1):
- Lj6A722T93

MapMan bin: Lipid metabolism > phytosterol biosynthesis > plant sterol pathway > sterol delta24 reductase
Identifier: 5.5.1.7
Parent bin: Lipid metabolism > phytosterol biosynthesis > plant sterol pathway
